One subsystem of AGORA2 Blautia producta ERR2221380, a genome-scale metabolic model of Blautia producta ERR2221380, version 2.01: 13 reactions and 21 genes.

reaction | equation | compartment | EC | gene rule | PMID
D-Fructose 1-Phosphate D-Glyceraldehyde-3-Phosphate-Lyase | D-Fructose 1-phosphate ⇌ Dihydroxyacetone phosphate + D-Glyceraldehyde | cytosol | 4.1.2.13 | ERR2221380.contigs.RAST.CDS.2777 or ERR2221380.contigs.RAST.CDS.4137 or ERR2221380.contigs.RAST.CDS.4200 | -
L-fuculose 1-phosphate aldolase | L-Fuculose 1-phosphate ⇌ Dihydroxyacetone phosphate + (S)-lactaldehyde | cytosol | 4.1.2.17 | ERR2221380.contigs.RAST.CDS.1596 | -
Rhamnulose-1-phosphate aldolase | L-Rhamnulose 1-phosphate ⇌ Dihydroxyacetone phosphate + (S)-lactaldehyde | cytosol | 4.1.2.19 | ERR2221380.contigs.RAST.CDS.2634 | -
L-fucose isomerase | L-fucose ⇌ L-fuculose | cytosol | 5.3.1.25 | ERR2221380.contigs.RAST.CDS.1594 | -
L-fuculokinase | ATP + L-fuculose → ADP + L-Fuculose 1-phosphate + proton | cytosol | 2.7.1.51 | ERR2221380.contigs.RAST.CDS.1595 | -
Hexokinase (D-Mannose:ATP) | ATP + D-Mannose → ADP + proton + D-Mannose 6-phosphate | cytosol | 2.7.1.1, 2.7.1.7 | - | -
Mannose-6-Phosphate Isomerase | D-Mannose 6-phosphate ⇌ D-Fructose 6-phosphate | cytosol | 5.3.1.8 | - | -
Phosphomannomutase | D-Mannose 1-phosphate ⇌ D-Mannose 6-phosphate | cytosol | 5.4.2.8 | ERR2221380.contigs.RAST.CDS.5110 | -
Alpha-galactosidase (EC 3.2.1.22) | Water + mannotriose (beta-1,4) ⇌ D-Galactose + Melibiose | cytosol | 3.2.1.22 | ERR2221380.contigs.RAST.CDS.4441 or ERR2221380.contigs.RAST.CDS.4469 or ERR2221380.contigs.RAST.CDS.4491 or ERR2221380.contigs.RAST.CDS.2795 or ERR2221380.contigs.RAST.CDS.4454 or ERR2221380.contigs.RAST.CDS.3377 or ERR2221380.contigs.RAST.CDS.3451 | -
L-rhamnose isomerase | L-Rhamnose ⇌ L-Rhamnulose | cytosol | 5.3.1.14 | ERR2221380.contigs.RAST.CDS.2633 | -
rhamnulokinase | ATP + L-Rhamnulose → ADP + proton + L-Rhamnulose 1-phosphate | cytosol | 2.7.1.5 | ERR2221380.contigs.RAST.CDS.2632 | -
D-Sorbitol Dehydrogenase (D-Fructose Producing) | Nicotinamide adenine dinucleotide + D-glucitol → D-Fructose + proton + Nicotinamide adenine dinucleotide - reduced | cytosol | 1.1.1.14, 1.1.1.15 | ERR2221380.contigs.RAST.CDS.1538 or ERR2221380.contigs.RAST.CDS.1766 or ERR2221380.contigs.RAST.CDS.4428 | -
Hexokinase (D-Fructose:ATP) | ATP + D-Fructose → ADP + D-Fructose 6-phosphate + proton | cytosol | 2.7.1.1, 2.7.1.4 | ERR2221380.contigs.RAST.CDS.4877 | -

Genes: ERR2221380.contigs.RAST.CDS.2777, ERR2221380.contigs.RAST.CDS.4137, ERR2221380.contigs.RAST.CDS.4200, ERR2221380.contigs.RAST.CDS.1594, ERR2221380.contigs.RAST.CDS.1595, ERR2221380.contigs.RAST.CDS.1596, ERR2221380.contigs.RAST.CDS.4877, ERR2221380.contigs.RAST.CDS.4441, ERR2221380.contigs.RAST.CDS.4469, ERR2221380.contigs.RAST.CDS.4491, ERR2221380.contigs.RAST.CDS.2795, ERR2221380.contigs.RAST.CDS.4454, ERR2221380.contigs.RAST.CDS.3377, ERR2221380.contigs.RAST.CDS.3451, ERR2221380.contigs.RAST.CDS.5110, ERR2221380.contigs.RAST.CDS.2633, ERR2221380.contigs.RAST.CDS.2632, ERR2221380.contigs.RAST.CDS.2634, ERR2221380.contigs.RAST.CDS.1538, ERR2221380.contigs.RAST.CDS.1766, ERR2221380.contigs.RAST.CDS.4428

Subsystem: Fructose and mannose metabolism